Organism: Rattus norvegicus (translated from human by orthology)
Evidence: text mining, prediction, high-throughput screens or automatic expansion of pathway diagrams; not curated as such by hand

Text-mined or predicted regulation:
- Fos (Protein c-Fos) regulates transcription of [this gene product] [ENCODE-proximal, PAZAR, DoRothEA confidence D; PMID 20139302]
- Transcription factors without a cited paper, each regulates transcription of [this gene product]: A0A8I5ZMQ8, Ep300 [ENCODE-distal]; A6JL60, Nfya, Nfyb, Sp1, Sp2 [ENCODE-proximal]; Cebpz, Esr2, Irf3, Mbd2, Pax6 [ReMap, DoRothEA confidence D]; Egr1, Esr1, Ets1, Hnf4a, Tfap2c [PAZAR, DoRothEA confidence D]

Target: Spsb3
Identifier: D3ZVU8